Solute transport > carrier-mediated transport > DMT superfamily > NST-TPT group > phosphometabolite transporter (KVAG)
Quercus lobata, MapMan bin assignment (PLAZA 5.0)

Identifier: 24.2.1.1.2
Parent bin: Solute transport > carrier-mediated transport > DMT superfamily > NST-TPT group

Genes assigned to this bin (1):
- QL09p035226
